MapMan bin: RNA biosynthesis > RNA polymerase II-dependent transcription > transcription initiation > TFIIf basal transcription factor heterodimer
Species: Vaccinium macrocarpon
Database: MapMan bin assignment (PLAZA 5.0)
Identifier: 15.3.3.4
Parent bin: RNA biosynthesis > RNA polymerase II-dependent transcription > transcription initiation
Child terms with annotated genes: RNA biosynthesis > RNA polymerase II-dependent transcription > transcription initiation > TFIIf basal transcription factor heterodimer > subunit alpha (2); RNA biosynthesis > RNA polymerase II-dependent transcription > transcription initiation > TFIIf basal transcription factor heterodimer > subunit beta (2)

RNA biosynthesis > RNA polymerase II-dependent transcription > transcription initiation > TFIIf basal transcription factor heterodimer > subunit alpha (2):
vmacro03646 vmacro15772

RNA biosynthesis > RNA polymerase II-dependent transcription > transcription initiation > TFIIf basal transcription factor heterodimer > subunit beta (2):
vmacro21694, vmacro07083
